Phospholipid metabolism in Adlercreutzia muris

Class: Lipid metabolism. Proteins placed by automatic annotation (unreviewed entries).

Member: acyl phosphate:glycerol-3-phosphate acyltransferase (EC 2.3.1.275). Genes: plsY (F8D48_08400, A0A7C8FKY3)
  an acyl phosphate + sn-glycerol 3-phosphate = a 1-acyl-sn-glycero-3-phosphate + phosphate [RHEA:34075]
Member: phosphate acyltransferase (EC 2.3.1.274). Genes: plsX (F8D48_10130, A0A7C8BQ05)
  a fatty acyl-[ACP] + phosphate = an acyl phosphate + holo-[ACP] [RHEA:42292]
Other members. Genes: F8D48_08785 (A0A7C8BTI3), pgsA (F8D48_08495, A0A7C8FZQ6)
